Organism: Corynebacterium pseudotuberculosis C231. Proteins placed by automatic annotation (unreviewed entries).

Member. Genes: CPC231_05975 (D9QAT3)
  1,2-di-(9Z-octadecenoyl)-sn-glycero-3-cytidine-5'-diphosphate + 1D-myo-inositol 3-phosphate = 1,2-di-(9Z-octadecenoyl)-sn-glycero-3-phospho-(1D-myo-inositol-3-phosphate) + CMP + H(+) [RHEA:61216]
  a CDP-1,2-diacyl-sn-glycerol + 1D-myo-inositol 3-phosphate = a 1,2-diacyl-sn-glycero-3-phospho-(1D-myo-inositol-3-phosphate) + CMP + H(+) [RHEA:60504]

Pathway: phosphatidylinositol phosphate biosynthesis (phospholipid metabolism) in Corynebacterium pseudotuberculosis C231.
